A KEGG organism pathway
Organism: Artibeus jamaicensis (Jamaican fruit-eating bat) (Eukaryotes > Animals > Mammals > Chiroptera)
Genes are placed on KEGG's reference pathway by orthology. The organism may not use every step.

## Interactions and regulation (reference wiring, genes placed by orthology)
* Key: -> activation, -| inhibition, => induced expression, =| repressed expression, --- binding, -+- dissociation, ..> indirect effect, -/- lost interaction, ... state change.
* 4-Aminobutanoate -> GABRA5 group (GABRA5, GABRA3, GABRA4, GABRA1, GABRA6, GABRA2, GABRB3, GABRB2, GABRB1, GABRG2, GABRG3, GABRG1, GABRD, GABRQ, GABRP, GABRR2, GABRR1); GABBR2/GABBR1
* GABBR2/GABBR1 -> GNAI2 group (GNAI2, GNAI1, GNAI3, GNAO1, GNB1, GNB2, GNB3, GNB4, GNB5, GNG2, GNG3, GNG4, GNG5, GNG7, GNG8, GNG10, GNG11, GNG12, GNG14, GNG13, GNGT1, GNGT2, 119043168 [GNG5], 128628321 [GNG10], 119049544 [GNG12], 119049645 [GNG12])
* GNAI2 group -> KCNJ6
* Morphine sulfate (USP)/Morphine hydrochloride hydrate (JP19)/Morphine (BAN) -> OPRM1
* OPRM1 -> GNAI2 group
* GNAI2 group -> KCNJ3 group (KCNJ3, KCNJ6, KCNJ9, KCNJ5)
* GNAI2 group -| ADCY1 group (ADCY1, ADCY2, ADCY3, ADCY4, ADCY5, ADCY6, ADCY7, ADCY8, ADCY9); CACNA1A/CACNA1B
* ADCY1 group -> 3',5'-Cyclic AMP
* 3',5'-Cyclic AMP -> PRKACA/PRKACB
* GRK2 group (GRK2, GRK3, GRK6, GRK4, GRK5) -> OPRM1 (phosphorylation)
* OPRM1 -> GNAS/119055349 [GNAS]
* GNAI2 group -> ADCY1 group
* PRKACA/PRKACB -> GNAI2 group (phosphorylation)
* GNAS/119055349 [GNAS] -> ADCY1 group
* Dopamine -> DRD1/119046202 [DRD1]/119065577 [DRD1]
* DRD1/119046202 [DRD1]/119065577 [DRD1] -> GNAS/119055349 [GNAS]
* ARRB1/ARRB2 --- OPRM1
* PRKCA/PRKCB/PRKCG -> ADCY1 group
* PRKCA/PRKCB/PRKCG -> GNAI2 group (phosphorylation)
* Adenosine -> ADORA1

## Genes
* GRK2 (119041860): beta-adrenergic receptor kinase 1 [K00910; EC 2.7.11.15]
* GRK3 (119057439): beta-adrenergic receptor kinase 2 isoform X1 [K00910; EC 2.7.11.15]
* PRKCA (119036326): protein kinase C alpha type [K02677; EC 2.7.11.13]
* DRD1 (119036243): D(1A) dopamine receptor [K04144]
* 119046202: D(1A) dopamine receptor-like [K04144]
* 119065577: D(1A) dopamine receptor [K04144]
* OPRM1 (119058438): mu-type opioid receptor isoform X2 [K04215]
* ADORA1 (119060807): LOW QUALITY PROTEIN: adenosine receptor A1 [K04265]
* CACNA1A (119049676): voltage-dependent P/Q-type calcium channel subunit alpha-1A isoform X1 [K04344]
* PRKACA (119049690): cAMP-dependent protein kinase catalytic subunit alpha [K04345; EC 2.7.11.11]
* PRKACB (119062886): cAMP-dependent protein kinase catalytic subunit beta isoform X1 [K04345; EC 2.7.11.11]
* GNG12 (119049326): guanine nucleotide-binding protein G(I)/G(S)/G(O) subunit gamma-12 [K04347]
* 119049544: putative guanine nucleotide-binding protein G(I)/G(S)/G(O) subunit gamma-14 [K04347]
* 119049645: putative guanine nucleotide-binding protein G(I)/G(S)/G(O) subunit gamma-14 [K04347]
* GNG14 (119049646): putative guanine nucleotide-binding protein G(I)/G(S)/G(O) subunit gamma-14 isoform X1 [K04347]
* ARRB1 (119038948): beta-arrestin-1 isoform X1 [K04439]
* ARRB2 (119043197): beta-arrestin-2 isoform X1 [K04439]
* GNAO1 (119046437): guanine nucleotide-binding protein G(o) subunit alpha isoform X1 [K04534]
* GNB1 (119050543): guanine nucleotide-binding protein G(I)/G(S)/G(T) subunit beta-1 [K04536]
* GNB2 (119041561): guanine nucleotide-binding protein G(I)/G(S)/G(T) subunit beta-2 [K04537]
* GNB4 (119042999): guanine nucleotide-binding protein subunit beta-4 [K04538]
* GNB5 (119047600): guanine nucleotide-binding protein subunit beta-5 isoform X1 [K04539]
* GNG3 (119045494): guanine nucleotide-binding protein G(I)/G(S)/G(O) subunit gamma-3 [K04540]
* GNG4 (119044222): guanine nucleotide-binding protein G(I)/G(S)/G(O) subunit gamma-4 [K04541]
* 119043168: guanine nucleotide-binding protein G(I)/G(S)/G(O) subunit gamma-5 [K04542]
* GNG5 (119062889): guanine nucleotide-binding protein G(I)/G(S)/G(O) subunit gamma-5 [K04542]
* GNG7 (119063727): guanine nucleotide-binding protein G(I)/G(S)/G(O) subunit gamma-7 [K04543]
* GNG8 (119056651): guanine nucleotide-binding protein G(I)/G(S)/G(O) subunit gamma-8 [K04544]
* GNG10 (119054673): guanine nucleotide-binding protein G(I)/G(S)/G(O) subunit gamma-10 [K04545]
* 128628321: guanine nucleotide-binding protein G(I)/G(S)/G(O) subunit gamma-10 [K04545]
* GNG11 (119047352): guanine nucleotide-binding protein G(I)/G(S)/G(O) subunit gamma-11 [K04546]
* GNG13 (119058263): guanine nucleotide-binding protein G(I)/G(S)/G(O) subunit gamma-13 isoform X2 [K04547]
* GNGT1 (119047351): guanine nucleotide-binding protein G(T) subunit gamma-T1 [K04548]
* GNGT2 (119052611): guanine nucleotide-binding protein G(I)/G(S)/G(O) subunit gamma-T2 [K04549]
* GABBR2 (119045908): gamma-aminobutyric acid type B receptor subunit 2 [K04615]
* GABBR1 (119065154): gamma-aminobutyric acid type B receptor subunit 1 isoform X1 [K04615]
* GNAI2 (119036589): guanine nucleotide-binding protein G(i) subunit alpha-2 [K04630]
* GNAI1 (119040343): guanine nucleotide-binding protein G(i) subunit alpha-1 [K04630]
* GNAI3 (119054511): guanine nucleotide-binding protein G(i) subunit alpha-3 isoform X1 [K04630]
* GNAS (119055313): guanine nucleotide-binding protein G(s) subunit alpha isoforms XLas isoform X1 [K04632]
* 119055349: neuroendocrine secretory protein 55-like [K04632]
* CACNA1B (119036142): voltage-dependent N-type calcium channel subunit alpha-1B [K04849]
* KCNJ3 (119047907): G protein-activated inward rectifier potassium channel 1 isoform X1 [K04997]
* KCNJ5 (119046323): G protein-activated inward rectifier potassium channel 4 [K04999]
* KCNJ6 (119035740): G protein-activated inward rectifier potassium channel 2 [K05000]
* KCNJ9 (119048476): G protein-activated inward rectifier potassium channel 3 [K05002]
* GABRA5 (119039863): gamma-aminobutyric acid receptor subunit alpha-5 [K05175]
* GABRA3 (119040358): gamma-aminobutyric acid receptor subunit alpha-3 [K05175]
* GABRA4 (119046076): gamma-aminobutyric acid receptor subunit alpha-4 isoform X1 [K05175]
* GABRA1 (119046611): gamma-aminobutyric acid receptor subunit alpha-1 isoform X1 [K05175]
* GABRA6 (119046615): gamma-aminobutyric acid receptor subunit alpha-6 [K05175]
* GABRA2 (119054041): gamma-aminobutyric acid receptor subunit alpha-2 isoform X1 [K05175]
* GABRB3 (119039862): gamma-aminobutyric acid receptor subunit beta-3 isoform X1 [K05181]
* GABRB2 (119046610): gamma-aminobutyric acid receptor subunit beta-2 [K05181]
* GABRB1 (119063567): gamma-aminobutyric acid receptor subunit beta-1 [K05181]
* GABRD (119050578): gamma-aminobutyric acid receptor subunit delta [K05184]
* GABRG2 (119039300): gamma-aminobutyric acid receptor subunit gamma-2 isoform X1 [K05186]
* GABRG3 (119039859): gamma-aminobutyric acid receptor subunit gamma-3 [K05186]
* GABRG1 (119054042): gamma-aminobutyric acid receptor subunit gamma-1 [K05186]
* GABRP (119036225): gamma-aminobutyric acid receptor subunit pi [K05189]
* GABRR2 (119038682): gamma-aminobutyric acid receptor subunit rho-2 [K05190]
* GABRR1 (119038689): gamma-aminobutyric acid receptor subunit rho-1 isoform X1 [K05190]
* GABRQ (119040365): gamma-aminobutyric acid receptor subunit theta [K05192]
* GNB3 (119060292): guanine nucleotide-binding protein G(I)/G(S)/G(T) subunit beta-3 [K07825]
* GNG2 (119056979): guanine nucleotide-binding protein G(I)/G(S)/G(O) subunit gamma-2 [K07826]
* ADCY1 (119057313): adenylate cyclase type 1 isoform X2 [K08041; EC 4.6.1.1]
* ADCY2 (119049317): adenylate cyclase type 2 isoform X1 [K08042; EC 4.6.1.1]
* ADCY3 (119050413): adenylate cyclase type 3 isoform X1 [K08043; EC 4.6.1.1]
* ADCY4 (119037286): adenylate cyclase type 4 [K08044; EC 4.6.1.1]
* ADCY5 (119039523): adenylate cyclase type 5 isoform X1 [K08045; EC 4.6.1.1]
* ADCY6 (119042160): adenylate cyclase type 6 [K08046; EC 4.6.1.1]
* ADCY7 (119046468): adenylate cyclase type 7 isoform X2 [K08047; EC 4.6.1.1]
* ADCY8 (119064806): adenylate cyclase type 8 isoform X3 [K08048; EC 4.6.1.1]
* ADCY9 (119056281): adenylate cyclase type 9 [K08049; EC 4.6.1.1]
* GRK6 (119035145): G protein-coupled receptor kinase 6 isoform X1 [K08291; EC 2.7.11.16]
* GRK4 (119035473): G protein-coupled receptor kinase 4 isoform X1 [K08291; EC 2.7.11.16]
* GRK5 (119051889): G protein-coupled receptor kinase 5 isoform X1 [K08291; EC 2.7.11.16]
* PDE4D (119043353): cAMP-specific phosphodiesterase 4 [K13293; EC 3.1.4.53]
* PDE4C (119046834): cAMP-specific phosphodiesterase 4 [K13293; EC 3.1.4.53]
* PDE4A (119055675): cAMP-specific phosphodiesterase 4 [K13293; EC 3.1.4.53]
* PDE4B (119063525): cAMP-specific phosphodiesterase 4 [K13293; EC 3.1.4.53]
* PDE3B (119053073): cGMP-inhibited 3',5'-cyclic phosphodiesterase 3B isoform X1 [K13296; EC 3.1.4.17]
* PDE11A (119037776): dual 3',5'-cyclic-AMP and -GMP phosphodiesterase 11 [K13298; EC 3.1.4.17, 3.1.4.35]
* PDE1C (119035225): dual specificity calcium/calmodulin-dependent 3',5'-cyclic nucleotide phosphodiesterase 1C isoform X3 [K13755; EC 3.1.4.17]
* PDE1A (119038649): dual specificity calcium/calmodulin-dependent 3',5'-cyclic nucleotide phosphodiesterase 1A isoform X1 [K13755; EC 3.1.4.17]
* PDE1B (119059842): dual specificity calcium/calmodulin-dependent 3',5'-cyclic nucleotide phosphodiesterase 1B isoform X1 [K13755; EC 3.1.4.17]
* 119048654: vacuolar amino acid transporter 1-like [K15015]
* 119049875: vesicular inhibitory amino acid transporter-like [K15015]
* SLC32A1 (119063290): vesicular inhibitory amino acid transporter [K15015]
* PDE2A (119042101): cGMP-dependent 3',5'-cyclic phosphodiesterase [K18283; EC 3.1.4.17]
* PDE7A (119051964): high affinity cAMP-specific 3',5'-cyclic phosphodiesterase 7 [K18436; EC 3.1.4.53]
* PDE7B (119052783): high affinity cAMP-specific 3',5'-cyclic phosphodiesterase 7 [K18436; EC 3.1.4.53]
* PDE8B (119048150): high affinity cAMP-specific and IBMX-insensitive 3',5'-cyclic phosphodiesterase 8 [K18437; EC 3.1.4.53]
* PDE8A (119052148): high affinity cAMP-specific and IBMX-insensitive 3',5'-cyclic phosphodiesterase 8 [K18437; EC 3.1.4.53]
* PDE10A (119034918): cAMP and cAMP-inhibited cGMP 3',5'-cyclic phosphodiesterase 10 [K18438; EC 3.1.4.17, 3.1.4.35]
* PDE3A (119042848): cGMP-inhibited 3',5'-cyclic phosphodiesterase A [K19021; EC 3.1.4.17]
* PRKCB (119043241): protein kinase C beta type isoform X1 [K19662; EC 2.7.11.13]
* PRKCG (119036009): protein kinase C gamma type [K19663; EC 2.7.11.13]

The pathway described above: Morphine addiction - Artibeus jamaicensis (Jamaican fruit-eating bat)
KEGG pathway ajm05032
Class: Human Diseases > Substance dependence
